Fatty acid biosynthesis in Enterococcus quebecensis

Class: Lipid metabolism. Proteins placed by automatic annotation (unreviewed entries).

Member: beta-ketoacyl-[acyl-carrier-protein] synthase III (EC 2.3.1.180). Genes: fabH (BCR23_11765, A0A1E5GQA7)
  malonyl-[ACP] + acetyl-CoA + H(+) = 3-oxobutanoyl-[ACP] + CO2 + CoA [RHEA:12080]
Member: 3-oxoacyl-[acyl-carrier-protein] reductase (EC 1.1.1.100). Genes: BCR23_11785 (A0A1E5GQ13)
  a (3R)-hydroxyacyl-[ACP] + NADP(+) = a 3-oxoacyl-[ACP] + NADPH + H(+) [RHEA:17397]
Member: beta-ketoacyl-[acyl-carrier-protein] synthase I (EC 2.3.1.41); beta-ketoacyl-[acyl-carrier-protein] synthase II (EC 2.3.1.179). Genes: BCR23_11790 (A0A1E5GRA9), BCR23_10800 (A0A1E5GRH7)
  a fatty acyl-[ACP] + malonyl-[ACP] + H(+) = a 3-oxoacyl-[ACP] + holo-[ACP] + CO2 [RHEA:22836]
  (9Z)-hexadecenoyl-[ACP] + malonyl-[ACP] + H(+) = 3-oxo-(11Z)-octadecenoyl-[ACP] + holo-[ACP] + CO2 [RHEA:55040]
Other members. Genes: BCR23_11795 (A0A1E5GPY3), acpP (BCR23_11770, A0A1E5GPZ3), acpP (BCR23_06815, A0A1E5GT25)
